L-phenylalanine degradation in Fusarium coffeatum

Class: Amino-acid degradation. Proteins placed by automatic annotation (unreviewed entries).

Sub-pathway: acetoacetate and fumarate from L-phenylalanine
Step 6 of 6: fumarylacetoacetase (EC 3.7.1.2). Genes: FIESC28_11536 (A0A366QI49), FIESC28_02462 (A0A366S5W1), FIESC28_00481 (A0A366SCR2)
  4-fumarylacetoacetate + H2O = acetoacetate + fumarate + H(+) [RHEA:10244]

Not placed at a step:
Other members. Genes: FIESC28_02461 (A0A366S718), FIESC28_01984 (A0A366S7I0), FIESC28_00609 (A0A366SCC0)
